col8a2
Organism: Danio rerio

Receptors in cell-cell communication lists:
1. itgb1a: listed by ConnectomeDB2025; inferred from the human pair; PMID 39732719
2. slc4a11: listed by ConnectomeDB2025; inferred from the human pair; PMID 31691803